Solute transport > carrier-mediated transport > BART superfamily > AEC family > auxin transporter (PILS)
Panicum hallii, MapMan bin assignment (PLAZA 5.0)

Identifier: 24.2.5.2.2
Parent bin: Solute transport > carrier-mediated transport > BART superfamily > AEC family

Genes assigned to this bin (6):
Pahal.1G301800, Pahal.1G302100, Pahal.2G314600, Pahal.2G360900, Pahal.5G113200, Pahal.9G620200
